L-leucine biosynthesis in Bifidobacterium italicum

Class: Amino-acid biosynthesis. Proteins placed by automatic annotation (unreviewed entries).

Sub-pathway: L-leucine from 3-methyl-2-oxobutanoate
Step 1 of 4: 2-isopropylmalate synthase (EC 2.3.3.13). Genes: leuA (B1400_0955, A0A2A2EK14)
  3-methyl-2-oxobutanoate + acetyl-CoA + H2O = (2S)-2-isopropylmalate + CoA + H(+) [RHEA:21524]
Step 2 of 4: 3-isopropylmalate dehydratase (EC 4.2.1.33). Genes: leuC (B1400_0653, A0A2A2EKT9), leuD (B1400_0652, A0A2A2EL78)
  (2R,3S)-3-isopropylmalate = (2S)-2-isopropylmalate [RHEA:32287]
Step 3 of 4: 3-isopropylmalate dehydrogenase (EC 1.1.1.85). Genes: leuB (B1400_0027, A0A2A2EMR5)
  (2R,3S)-3-isopropylmalate + NAD(+) = 4-methyl-2-oxopentanoate + CO2 + NADH [RHEA:32271]
Step 4 of 4: branched-chain-amino-acid transaminase (EC 2.6.1.42). Genes: B1400_1568 (A0A2A2EFF2)
  L-isoleucine + 2-oxoglutarate = (S)-3-methyl-2-oxopentanoate + L-glutamate [RHEA:24801]
  L-valine + 2-oxoglutarate = 3-methyl-2-oxobutanoate + L-glutamate [RHEA:24813]
  L-leucine + 2-oxoglutarate = 4-methyl-2-oxopentanoate + L-glutamate [RHEA:18321]
